GDP-L-fucose biosynthesis via de novo pathway in Qipengyuania marisflavi

Class: Nucleotide-sugar biosynthesis. Proteins placed by automatic annotation (unreviewed entries).

Sub-pathway: GDP-L-fucose from GDP-alpha-D-mannose
Step 2 of 2: GDP-L-fucose synthase (EC 1.1.1.271). Genes: fcl (FEV51_07560, A0A5S3P881)
  GDP-beta-L-fucose + NADP(+) = GDP-4-dehydro-alpha-D-rhamnose + NADPH + H(+) [RHEA:18885]
